EMBL GEMs Catenulispora acidiphila DSM 44928: Membrane bioenergetics
Organism: Catenulispora acidiphila DSM 44928
3 reactions and 4 genes.
The model file names no subsystems; reactions are grouped by the subsystem or pathway that their identifiers have in BiGG, VMH, KEGG or MetaCyc, so a group may be only a fragment of its pathway.

- FMN + H+ + NADPH -> NADP+ + Flavin mononucleotide reduced in the cytosol. FMN reductase  NADPH dependent, no gene assigned.
- H+ + NADH + Menaquinone 7 -> NAD+ + Menaquinol 7 in the cytosol. NADH dehydrogenase  Menaquinone 7  no proton, encoded by WP_012784402.1 or WP_015795681.1.
- 2 H+ [cytosol] + Nitrate [cytosol] + Menaquinol 7 [cytosol] -> H2O [cytosol] + Nitrite [cytosol] + 2 H+ [extracellular space] + Menaquinone 7 [cytosol]. Nitrate reductase, encoded by WP_015794760.1 and WP_015797278.1.